# Predicted complex ADCK5-KCNMB2-TMEM160
Organism: Homo sapiens
Complex Portal accession: CPX-23918

Components:
1. ADCK5 (Uncharacterized aarF domain-containing protein kinase 5, UniProt Q3MIX3)
2. TMEM160 (Transmembrane protein 160, UniProt Q9NX00)
3. KCNMB2 (Calcium-activated potassium channel subunit beta-2, UniProt Q9Y691)

hu.MAP: huMAP3_11950.1
Evidence: machine learning method evidence used in automatic assertion (ECO:0008004)